Organism: Thermocrinis minervae. Proteins placed by automatic annotation (unreviewed entries).

Sub-pathway: L-histidine from 5-phospho-alpha-D-ribose 1-diphosphate
Step 1 of 9: ATP phosphoribosyltransferase (EC 2.4.2.17). Genes: hisG (SAMN05444391_0773, A0A1M6RUT5)
  1-(5-phospho-beta-D-ribosyl)-ATP + diphosphate = 5-phospho-alpha-D-ribose 1-diphosphate + ATP [RHEA:18473]
Step 3 of 9: phosphoribosyl-AMP cyclohydrolase (EC 3.5.4.19); phosphoribosyl-ATP diphosphatase (EC 3.6.1.31). Genes: hisI (SAMN05444391_0093, A0A1M6Q5Y8)
  1-(5-phospho-beta-D-ribosyl)-5'-AMP + H2O = 1-(5-phospho-beta-D-ribosyl)-5-[(5-phospho-beta-D-ribosylamino)methylideneamino]imidazole-4-carboxamide [RHEA:20049]
  1-(5-phospho-beta-D-ribosyl)-ATP + H2O = 1-(5-phospho-beta-D-ribosyl)-5'-AMP + diphosphate + H(+) [RHEA:22828]
Step 4 of 9: 1-(5-phosphoribosyl)-5-[(5-phosphoribosylamino)methylideneamino]imidazole-4-carboxamide isomerase (EC 5.3.1.16). Genes: hisA (SAMN05444391_1426, A0A1M6TEM3)
  1-(5-phospho-beta-D-ribosyl)-5-[(5-phospho-beta-D-ribosylamino)methylideneamino]imidazole-4-carboxamide = 5-[(5-phospho-1-deoxy-D-ribulos-1-ylimino)methylamino]-1-(5-phospho-beta-D-ribosyl)imidazole-4-carboxamide [RHEA:15469]
Step 5 of 9: imidazole glycerol-phosphate synthase (EC 4.3.2.10). Genes: hisF (SAMN05444391_1234, A0A1M6SZI6)
  5-[(5-phospho-1-deoxy-D-ribulos-1-ylimino)methylamino]-1-(5-phospho-beta-D-ribosyl)imidazole-4-carboxamide + L-glutamine = D-erythro-1-(imidazol-4-yl)glycerol 3-phosphate + 5-amino-1-(5-phospho-beta-D-ribosyl)imidazole-4-carboxamide + L-glutamate + H(+) [RHEA:24793]
Step 5 of 9: imidazole glycerol-phosphate synthase (EC 4.3.2.10); glutaminase (EC 3.5.1.2). Genes: hisH (SAMN05444391_1500, A0A1M6TKD8)
  5-[(5-phospho-1-deoxy-D-ribulos-1-ylimino)methylamino]-1-(5-phospho-beta-D-ribosyl)imidazole-4-carboxamide + L-glutamine = D-erythro-1-(imidazol-4-yl)glycerol 3-phosphate + 5-amino-1-(5-phospho-beta-D-ribosyl)imidazole-4-carboxamide + L-glutamate + H(+) [RHEA:24793]
  L-glutamine + H2O = L-glutamate + NH4(+) [RHEA:15889]
Step 6 of 9: imidazoleglycerol-phosphate dehydratase (EC 4.2.1.19). Genes: hisB (SAMN05444391_1409, A0A1M6TDU5)
  D-erythro-1-(imidazol-4-yl)glycerol 3-phosphate = 3-(imidazol-4-yl)-2-oxopropyl phosphate + H2O [RHEA:11040]
Step 7 of 9: histidinol-phosphate transaminase (EC 2.6.1.9). Genes: hisC (SAMN05444391_0383, A0A1M6QTS2)
  L-histidinol phosphate + 2-oxoglutarate = 3-(imidazol-4-yl)-2-oxopropyl phosphate + L-glutamate [RHEA:23744]
Step 9 of 9: histidinol dehydrogenase (EC 1.1.1.23). Genes: hisD (SAMN05444391_1197, A0A1M6SWM0)
  L-histidinol + 2 NAD(+) + H2O = L-histidine + 2 NADH + 3 H(+) [RHEA:20641]

Pathway: L-histidine biosynthesis (amino-acid biosynthesis) in Thermocrinis minervae.
